Organism: Mus musculus
Source: Rat Genome Database disease ontology annotations
Evidence codes: ISO sequence orthology

Genes annotated directly (1):
- Tufm (Tu translation elongation factor, mitochondrial): ISO from CTD; ISO from OMIM; ISO from ClinVar PMID:17160893

Disease: combined oxidative phosphorylation deficiency 4
A combined oxidative phosphorylation deficiency that has material basis in homozygous or compound heterozygous mutation in the TUFM gene on chromosome 16p11.2.
Identifier: DOID:0111494
Synonyms: COMBINED OXIDATIVE PHOSPHORYLATION DEFECT TYPE 4; COXPD4; TUFM-RELATED CONDITION
Parent terms: is a autosomal recessive disease; is a combined oxidative phosphorylation deficiency
